Organism: Frateuria aurantia DSM 6220. Proteins placed by automatic annotation (unreviewed entries).

Sub-pathway: UDP from UMP (UMPK route)
Step 1 of 1: UMP kinase (EC 2.7.4.22). Genes: pyrH (Fraau_0721, H8KZ90)
  UMP + ATP = UDP + ADP [RHEA:24400]

Sub-pathway: CTP from UDP
Step 2 of 2: CTP synthase (glutamine hydrolyzing) (EC 6.3.4.2). Genes: pyrG (Fraau_1882, H8L063)
  UTP + L-glutamine + ATP + H2O = CTP + L-glutamate + ADP + phosphate + 2 H(+) [RHEA:26426]
  L-glutamine + H2O = L-glutamate + NH4(+) [RHEA:15889]
  UTP + NH4(+) + ATP = CTP + ADP + phosphate + 2 H(+) [RHEA:16597]

Pathway: CTP biosynthesis via de novo pathway (pyrimidine metabolism) in Frateuria aurantia DSM 6220.
